EMBL GEMs Desulfamplus magnetovallimortis: TCA cycle
Organism: Desulfamplus magnetovallimortis
3 reactions and 6 genes.
The model file names no subsystems; reactions are grouped by the subsystem or pathway that their identifiers have in BiGG, VMH, KEGG or MetaCyc, so a group may be only a fragment of its pathway.

reaction | equation | compartment | EC | gene rule | PMID
FRD5 | Fumarate + Menaquinol 6 -> Succinate + Menaquinone 6 | cytosol | 1.3.99.1 | WP_080799921.1 and WP_080799924.1 and WP_080799927.1 | -
Pyruvate carboxylase | ATP + Bicarbonate + Pyruvate -> ADP + H+ + Oxaloacetate + Phosphate | cytosol | 6.4.1.1 | WP_080806412.1 | -
Pyruvate dehydrogenase (dihydrolipoamide dehydrogenase) reversible | NAD+ + Dihydrolipoamide -> H+ + NADH + Lipoamide | cytosol | 1.8.1.4 | WP_080798422.1 or WP_087881786.1 | -

Genes: WP_080799921.1, WP_080799924.1, WP_080799927.1, WP_080806412.1, WP_080798422.1, WP_087881786.1